Steroid degradation - Rahnella inusitata
KEGG pathway riu00984
Organism: Rahnella inusitata (Prokaryotes > Bacteria > Enterobacteria > Rahnella)
Genes are placed on KEGG's reference pathway by orthology. The organism may not use every step.
Class: Metabolism > Xenobiotics biodegradation and metabolism

## Reactions
  3-[(3aS,4S,5R,7aS)-5-Hydroxy-7a-methyl-1-oxooctahydro-1H-inden-4-yl]-3-oxopropanoyl-CoA => Acetyl-CoA + (3aS,4S,5R,7aS)-5-Hydroxy-7a-methyl-1-oxooctahydro-1H-indene-4-carboxyl-CoA. 3-[(3aS,4S,5R,7aS)-5-Hydroxy-7a-methyl-1-oxooctahydro-1H-inden-4-yl]-3-oxopropanoyl-CoA + CoA <=> (3aS,4S,5R,7aS)-5-Hydroxy-7a-methyl-1-oxooctahydro-1H-indene-4-carboxyl-CoA + Acetyl-CoA (R13479, EC 2.3.1.16). Catalysed by acetyl-CoA acyltransferase: fadA (I2123_00450), fadI (I2123_08040).
  9-Carboxy-6-methyl-3,7-dioxononanoyl-CoA => Acetyl-CoA + 7-Carboxy-4-methyl-5-oxoheptanoyl-CoA. 9-Carboxy-6-methyl-3,7-dioxononanoyl-CoA + CoA <=> 7-Carboxy-4-methyl-5-oxoheptanoyl-CoA + Acetyl-CoA (R13483, EC 2.3.1.16). Catalysed by acetyl-CoA acyltransferase: fadA, fadI.
  3,24-Dioxocholest-4-en-26-oyl-CoA => Propanoyl-CoA + 3-Oxochol-4-en-24-oyl-CoA. 3,24-Dioxocholest-4-en-26-oyl-CoA + CoA <=> 3-Oxochol-4-en-24-oyl-CoA + Propanoyl-CoA (R13467, EC 2.3.1.16). Catalysed by acetyl-CoA acyltransferase: fadA, fadI.
  3,22-Dioxochol-4-en-24-oyl-CoA => Acetyl-CoA + 3-Oxopregnene-20-carboxyl-CoA. 3,22-Dioxochol-4-en-24-oyl-CoA + CoA <=> 3-Oxopregnene-20-carboxyl-CoA + Acetyl-CoA (R13471, EC 2.3.1.16). Catalysed by acetyl-CoA acyltransferase: fadA, fadI.
